Organism: Cardamine hirsuta
Source: MapMan bin assignment (PLAZA 5.0)

Genes assigned to this bin (3):
- CARHR188940
- CARHR210520
- CARHR273730

MapMan bin: Multi-process regulation > circadian clock system > time-of-day-dependent expressed repressor (PRR)
Identifier: 27.1.4
Parent bin: Multi-process regulation > circadian clock system
